EMBL GEMs Sediminibacterium ginsengisoli DSM 22335: Fatty acid activation
Organism: Sediminibacterium ginsengisoli DSM 22335
3 reactions and 1 gene.
The model file names no subsystems; reactions are grouped by the subsystem or pathway that their identifiers have in BiGG, VMH, KEGG or MetaCyc, so a group may be only a fragment of its pathway.

reaction | equation | compartment | EC | gene rule | PMID
Fatty acid  CoA ligase  hexadecanoate | ATP + CoA + Hexadecanoate (n-C16:0) → AMP + Palmitoyl-CoA (n-C16:0CoA) + Diphosphate | cytosol | 6.2.1.3 | WP_078832613.1 | -
Fatty acid  CoA ligase  hexadecenoate | ATP + CoA + Hexadecenoate (n-C16:1) → AMP + Hexadecenoyl-CoA (n-C16:1CoA) + Diphosphate | cytosol | - | - | -
Fatty-acid--CoA ligase (octanoate) | ATP + CoA + Octanoate (n-C8:0) → AMP + Octanoyl-CoA (n-C8:0CoA) + Diphosphate | cytosol | 6.2.1.3 | - | -